# Nutrient uptake > nitrogen assimilation > nitrate uptake system

Organism: Beta vulgaris
Source: MapMan bin assignment (PLAZA 5.0)

Nutrient uptake > nitrogen assimilation > nitrate uptake system > nitrate transceptor (NRT1.1) (2):
EL10Ac5g13025 EL10Ac5g13024

Nutrient uptake > nitrogen assimilation > nitrate uptake system > signalling factor (NRG2) (1):
EL10Ac1g00760

Nutrient uptake > nitrogen assimilation > nitrate uptake system > transcriptional repressor (NIGT) (1):
EL10Ac6g14468

Nutrient uptake > nitrogen assimilation > nitrate uptake system > nitrate-CPK-NLP signalling network (1):
EL10Ac5g12952

Nutrient uptake > nitrogen assimilation > nitrate uptake system > nitrate transporter (NRT2) (9):
EL10Ac7g16776, EL10Ac7g16777, EL10Ac7g16398, EL10Ac7g16400, EL10Ac6g13723, EL10Ac6g13720, EL10Ac6g13725, EL10Ac6g13721, EL10Ac7g16779

Nutrient uptake > nitrogen assimilation > nitrate uptake system > regulatory factor (NRT3) (1):
EL10Ac7g17986

Identifier: 25.1.2
Parent bin: Nutrient uptake > nitrogen assimilation
Child terms with annotated genes: Nutrient uptake > nitrogen assimilation > nitrate uptake system > nitrate transceptor (NRT1.1) (2); Nutrient uptake > nitrogen assimilation > nitrate uptake system > signalling factor (NRG2) (1); Nutrient uptake > nitrogen assimilation > nitrate uptake system > transcriptional repressor (NIGT) (1); Nutrient uptake > nitrogen assimilation > nitrate uptake system > nitrate-CPK-NLP signalling network (1); Nutrient uptake > nitrogen assimilation > nitrate uptake system > nitrate transporter (NRT2) (9); Nutrient uptake > nitrogen assimilation > nitrate uptake system > regulatory factor (NRT3) (1)
